One subsystem of EMBL GEMs Nocardioides insulae DSM 17944, a genome-scale metabolic model of Nocardioides insulae DSM 17944: 4 reactions and 1 gene.
The model file names no subsystems; reactions are grouped by the subsystem or pathway that their identifiers have in BiGG, VMH, KEGG or MetaCyc, so a group may be only a fragment of its pathway.

- Farnesyl diphosphate + 7 Isopentenyl diphosphate → 7 Diphosphate + (E,E,E,E,E,E,E,Z,Z) Decaprenyl diphosphate in the cytosol. DCPDPS, no gene assigned.
- Isopentenyl diphosphate + (E,E,E,E,E,E,E,Z,Z) Decaprenyl diphosphate → Diphosphate + Undecaprenyl diphosphate in the cytosol. UDPDPS2, encoded by WP_028661109.1.
- Farnesyl diphosphate + 7 Isopentenyl diphosphate → 7 Diphosphate + All trans Decaprenyl diphosphate in the cytosol. Decaprenyl synthase (EC 2.5.1.91), no gene assigned.
- Isopentenyl diphosphate + All trans Decaprenyl diphosphate → Diphosphate + Undecaprenyl diphosphate in the cytosol. Undecaprenyl-diphosphate synthase, encoded by WP_028661109.1.

Subsystem: Polyprenyl Metabolism